LPS lipid A biosynthesis in Anaerorhabdus furcosa

Class: Bacterial outer membrane biogenesis. Proteins placed by automatic annotation (unreviewed entries).

Member: UDP-N-acetylglucosamine diphosphorylase (EC 2.7.7.23); glucosamine-1-phosphate N-acetyltransferase (EC 2.3.1.157). Genes: glmU (SAMN02745191_1382, A0A1T4MRT5)
  N-acetyl-alpha-D-glucosamine 1-phosphate + UTP + H(+) = UDP-N-acetyl-alpha-D-glucosamine + diphosphate [RHEA:13509]
  alpha-D-glucosamine 1-phosphate + acetyl-CoA = N-acetyl-alpha-D-glucosamine 1-phosphate + CoA + H(+) [RHEA:13725]
